Sulfur metabolism in Centipeda timonae
Subsystem of 2754044.3 (emmamglass/ProbioticsAndWomensHealth), a genome-scale metabolic model of Centipeda timonae. It holds 4 reactions and 5 genes.
The model file names no subsystems; reactions are grouped by the subsystem or pathway that their identifiers have in BiGG, VMH, KEGG or MetaCyc, so a group may be only a fragment of its pathway.
Identifiers like pam:PANA_1376 are KEGG genes, often of other species, which seem to stand in for this genome's matching genes.

- Alkanesulfonate + O2 + FMNH2 <=> RCHO + H2O + FMN + Sulfite in the cytosol. alkanesulfonate, reduced-FMN:oxygen oxidoreductase (EC 1.14.14.5), encoded by pam:PANA_1376 or emo:DM558_12240 or pamg:BKM19_018955.
- H2O + 3-phosphoadenylylsulfate => Phosphate + APS in the cytosol. 3'-Phospho-5'-Adenylyl Sulfate 3'-Phosphohydrolase (EC 3.1.3.7), encoded by swo:Swol_0902 or selt:BCS37_03805.
- 5 H2O + 8 Cytochrome c3+ + H2S2O3 <=> 2 Sulfate + 11 H+ + 8 Cytochrome c2+ in the cytosol. rxn40040_c, no gene assigned.
- H2O + O2 + MTTL => H2O2 + Formaldehyde + H+ + H2S in the cytosol. Methanethiol:oxygen oxidoreductase (EC 1.8.3.4), no gene assigned.

Genes: pam:PANA_1376, emo:DM558_12240, pamg:BKM19_018955, swo:Swol_0902, selt:BCS37_03805